Lipoteichoic acid biosynthesis in Levilactobacillus brevis ATCC 367

Class: Cell wall biogenesis. Proteins placed by automatic annotation (unreviewed entries).

Member: D-alanine--[D-alanyl-carrier protein] ligase (EC 6.2.1.54). Genes: dltA (LVIS_1326, Q03QU4)
  holo-[D-alanyl-carrier protein] + D-alanine + ATP = D-alanyl-[D-alanyl-carrier protein] + AMP + diphosphate [RHEA:55132]
Other members. Genes: LVIS_1325 (Q03QU5), dltC (LVIS_1324, Q03QU6), LVIS_1323 (Q03QU7)
